# AALP_AA3G287300 targets

Organism: Arabis alpina
Source: PlantRegMap
Method: promoter motif matches that lie in conserved elements or pass the FunTFBS conservation filter

Targets with a functional binding site (FunTFBS) (6):
AALP_AA1G007200, AALP_AA3G038500, AALP_AA7G232100, AALP_AA8G150700, AALP_AA8G497900, AALP_AAs58574U000400

Targets with a motif in a conserved element (53):
AALP_AA1G077300, AALP_AA5G195300, AALP_AA5G029600, AALP_AA7G083800, AALP_AA4G169000, AALP_AAs47564U000100, AALP_AA7G261500, AALP_AA1G219500, AALP_AA1G267700, AALP_AAs42893U000800, AALP_AA6G295700, AALP_AA1G084100, AALP_AA3G014900, AALP_AAs50448U000200, AALP_AA1G192500, AALP_AA5G139700, AALP_AA8G071000, AALP_AA8G142800, AALP_AA6G356300, AALP_AA7G181700, AALP_AA4G160400, AALP_AA8G045400, AALP_AAs51619U000200, AALP_AA1G190000, AALP_AA2G176100,
AALP_AA8G106200, AALP_AAs55143U000300, AALP_AA8G250900, AALP_AA8G013300, AALP_AA3G292500, AALP_AA3G054500, AALP_AA7G123600, AALP_AA1G145600, AALP_AA3G004200, AALP_AA1G202300, AALP_AA7G020500, AALP_AA7G261600, AALP_AA3G054400, AALP_AA3G079500, AALP_AA1G032400, AALP_AA1G323100, AALP_AA2G212400, AALP_AA8G013100, AALP_AAs75063U000200, AALP_AA3G090600, AALP_AA5G288700, AALP_AA7G206100, AALP_AA8G082200, AALP_AAs40498U000600, AALP_AA3G300500,
AALP_AA8G142900, AALP_AA7G129900, AALP_AA8G250800
